One subsystem of AGORA2 Brevibacillus brevis FJAT 0809 GLX, a genome-scale metabolic model of Brevibacillus brevis FJAT 0809 GLX, version 2.01: 5 reactions and 4 genes.

reaction | equation | compartment | EC | gene rule | PMID
NADH:hydroxylamine oxidoreductase | H2O + NAD+ + Ammonium ⇌ 2 H+ + Hydroxylamine + NADH | cytosol | - | MYS_RS0120460 or WP_016742236.1 | -
nitric oxide dioxygenase | NADH + 2 Nitric oxide + 2 O2 → H+ + NAD+ + 2 Nitrate | cytosol | 1.14.12.17 | 1129895.3.3409_87.peg | -
nitrate reductase NADH | H+ + NADH + Nitrate → H2O + NAD+ + Nitrite | cytosol | 1.7.1.1 | 1129895.3.4021_37.peg | -
nitrate reductase NADPH | H+ + NADPH + Nitrate → H2O + NADP+ + Nitrite | cytosol | 1.7.1.3 | 1129895.3.4021_37.peg | -
nitric oxide dioxygenase | NADPH + 2 Nitric oxide + 2 O2 → H+ + NADP+ + 2 Nitrate | cytosol | 1.14.12.17 | 1129895.3.3409_87.peg | -

Genes: MYS_RS0120460, WP_016742236.1, 1129895.3.3409_87.peg, 1129895.3.4021_37.peg

Subsystem: Nitrogen metabolism